# RNA processing > ribonuclease activities > RNA-dependent RNase P complex

Organism: Digitaria exilis
Source: MapMan bin assignment (PLAZA 5.0)

RNA processing > ribonuclease activities > RNA-dependent RNase P complex > component POP1 (2):
Dexi4B01G0020760, Dexi4A01G0021380

RNA processing > ribonuclease activities > RNA-dependent RNase P complex > component RPP30/POP2 (2):
- Dexi5B01G0025130
- Dexi5A01G0024900

RNA processing > ribonuclease activities > RNA-dependent RNase P complex > component RPP38/POP3 (2):
- Dexi2A01G0034480
- Dexi2B01G0033170

RNA processing > ribonuclease activities > RNA-dependent RNase P complex > component RPP29/POP4 (4):
Dexi3A01G0021200, Dexi1A01G0005920, Dexi3B01G0021780, Dexi1B01G0005610

RNA processing > ribonuclease activities > RNA-dependent RNase P complex > component RPP14/POP5 (2):
- Dexi7A01G0002310
- Dexi7B01G0003150

RNA processing > ribonuclease activities > RNA-dependent RNase P complex > component RPP25/POP6 or RPP20/POP7 (9):
Dexi2B01G0023390, Dexi8A01G0004260, Dexi8B01G0003630, Dexi9A01G0009700, Dexi9A01G0046110, Dexi9A01G0047210, Dexi9B01G0009330, Dexi9B01G0045410, Dexi9B01G0046620

RNA processing > ribonuclease activities > RNA-dependent RNase P complex > component RPP21 (2):
- Dexi5A01G0016700
- Dexi5B01G0017020

Identifier: 16.6.3
Parent bin: RNA processing > ribonuclease activities
Child terms with annotated genes: RNA processing > ribonuclease activities > RNA-dependent RNase P complex > component POP1 (2); RNA processing > ribonuclease activities > RNA-dependent RNase P complex > component RPP30/POP2 (2); RNA processing > ribonuclease activities > RNA-dependent RNase P complex > component RPP38/POP3 (2); RNA processing > ribonuclease activities > RNA-dependent RNase P complex > component RPP29/POP4 (4); RNA processing > ribonuclease activities > RNA-dependent RNase P complex > component RPP14/POP5 (2); RNA processing > ribonuclease activities > RNA-dependent RNase P complex > component RPP25/POP6 or RPP20/POP7 (9); RNA processing > ribonuclease activities > RNA-dependent RNase P complex > component RPP21 (2)
